Molybdopterin biosynthesis in Syntrophobotulus glycolicus DSM 8271

Class: Cofactor biosynthesis. Proteins placed by automatic annotation (unreviewed entries).

Member: molybdopterin molybdotransferase (EC 2.10.1.1). Genes: Sgly_3079 (F0T0H5), Sgly_3080 (F0T0H6)
  adenylyl-molybdopterin + molybdate = Mo-molybdopterin + AMP + H(+) [RHEA:35047]
Member: GTP 3',8-cyclase (EC 4.1.99.22). Genes: moaA (Sgly_3078, F0T0H4)
  GTP + AH2 + S-adenosyl-L-methionine = (8S)-3',8-cyclo-7,8-dihydroguanosine 5'-triphosphate + 5'-deoxyadenosine + L-methionine + A + H(+) [RHEA:49576]
Member: cyclic pyranopterin monophosphate synthase (EC 4.6.1.17). Genes: moaC (Sgly_3077, F0T0H3)
  (8S)-3',8-cyclo-7,8-dihydroguanosine 5'-triphosphate = cyclic pyranopterin phosphate + diphosphate [RHEA:49580]
